Entner-Doudoroff pathway in Zophobihabitans entericus

Class: Carbohydrate metabolism. Proteins placed by automatic annotation (unreviewed entries).

Member: phosphogluconate dehydratase (EC 4.2.1.12). Genes: edd (IPMB12_11215, A0A6G9IEF4)
  6-phospho-D-gluconate = 2-dehydro-3-deoxy-6-phospho-D-gluconate + H2O [RHEA:17277]
